MapMan bin: Protein translocation > mitochondrion > inner mitochondrion membrane TIM translocation system > component Pam18
Species: Schrenkiella parvula
Database: MapMan bin assignment (PLAZA 5.0)
Identifier: 23.2.3.2
Parent bin: Protein translocation > mitochondrion > inner mitochondrion membrane TIM translocation system

Genes assigned to this bin (3):
- Sp3g08040
- Sp4g18060
- Sp6g39660
